Organism: Candidatus Syntropharchaeum caldarium. Proteins placed by automatic annotation (unreviewed entries).

Member: 5-amino-6-(D-ribitylamino)uracil--L-tyrosine 4-hydroxyphenyl transferase (EC 2.5.1.147). Genes: cofH (SCAL_001711, A0A1F2P740)
  5-amino-6-(D-ribitylamino)uracil + L-tyrosine + S-adenosyl-L-methionine = 5-amino-5-(4-hydroxybenzyl)-6-(D-ribitylimino)-5,6-dihydrouracil + 2-iminoacetate + 5'-deoxyadenosine + L-methionine + H(+) [RHEA:55200]
Member: 7,8-didemethyl-8-hydroxy-5-deazariboflavin synthase (EC 4.3.1.32). Genes: cofG (SCAL_000476, A0A1F2PBL1)
  5-amino-5-(4-hydroxybenzyl)-6-(D-ribitylimino)-5,6-dihydrouracil + S-adenosyl-L-methionine = 7,8-didemethyl-8-hydroxy-5-deazariboflavin + 5'-deoxyadenosine + L-methionine + NH4(+) + H(+) [RHEA:55204]

Pathway: coenzyme F0 biosynthesis (cofactor biosynthesis) in Candidatus Syntropharchaeum caldarium.
